Fructose and mannose metabolism - Mesorhizobium huakuii
KEGG pathway mhua00051
Organism: Mesorhizobium huakuii (Prokaryotes > Bacteria > Alphaproteobacteria > Mesorhizobium)
The steps and any description are KEGG's general ones. This genome's genes are matched to them by orthology.
Class: Metabolism > Carbohydrate metabolism

Reactions:
- D-Mannose 6-phosphate <=> D-Mannose 1-phosphate (R01818, EC 5.4.2.8). Catalysed by phosphomannomutase: MCHK_1033.
- D-Fructose => D-Fructose 6-phosphate. ATP + D-Fructose <=> ADP + D-Fructose 6-phosphate (R00760, EC 2.7.1.4). Catalysed by fructokinase: MCHK_1044.
- D-Fructose 6-phosphate => D-Fructose 1,6-bisphosphate. ATP + D-Fructose 6-phosphate <=> ADP + D-Fructose 1,6-bisphosphate (R00756, EC 2.7.1.11). Catalysed by 6-phosphofructokinase 2: MCHK_09765; ATP-dependent phosphofructokinase / diphosphate-dependent phosphofructokinase: MCHK_6090.
- D-Fructose 1,6-bisphosphate => D-Fructose 6-phosphate. D-Fructose 1,6-bisphosphate + H2O <=> D-Fructose 6-phosphate + Orthophosphate (R00762, EC 3.1.3.11). Catalysed by fructose-1,6-bisphosphatase II / sedoheptulose-1,7-bisphosphatase: glpX (MCHK_2663).
- D-Fructose 6-phosphate <=> D-Fructose 1,6-bisphosphate. Diphosphate + D-Fructose 6-phosphate <=> Orthophosphate + D-Fructose 1,6-bisphosphate (R00764, EC 2.7.1.90). Catalysed by ATP-dependent phosphofructokinase / diphosphate-dependent phosphofructokinase: MCHK_6090.
- D-Fructose 1,6-bisphosphate <=> D-Glyceraldehyde 3-phosphate. D-Fructose 1,6-bisphosphate <=> Glycerone phosphate + D-Glyceraldehyde 3-phosphate (R01068, EC 4.1.2.13). Catalysed by fructose-bisphosphate aldolase, class I: MCHK_5108; fructose-bisphosphate aldolase, class II: MCHK_0792, MCHK_8370; fructose-bisphosphate aldolase, class I: MCHK_0739.
- D-Glyceraldehyde 3-phosphate <=> Glycerone phosphate (R01015, EC 5.3.1.1). Catalysed by triosephosphate isomerase (TIM): MCHK_2315.
- D-Fructose 1-phosphate <=> Glycerone phosphate + D-Glyceraldehyde (R02568, EC 4.1.2.13). Catalysed by fructose-bisphosphate aldolase, class I: MCHK_5108; fructose-bisphosphate aldolase, class II: MCHK_0792, MCHK_8370; fructose-bisphosphate aldolase, class I: MCHK_0739.
- D-Mannose => D-Mannose 6-phosphate. Protein N(pi)-phospho-L-histidine + D-Mannose <=> Protein histidine + D-Mannose 6-phosphate (R02630, EC 2.7.1.191). Catalysed by mannose PTS system EIIA component: MCHK_6148.
- L-Rhamnose <=> L-Rhamnulose (R02437, EC 5.3.1.14). Catalysed by L-rhamnose isomerase / sugar isomerase: rhaI (MCHK_0110).
- 2-Dehydro-3-deoxy-L-rhamnonate => 2,4-Diketo-3-deoxy-L-fuconate. 2-Dehydro-3-deoxy-L-rhamnonate + NAD+ <=> 2,4-Diketo-3-deoxy-L-fuconate + NADH + H+ (R11339, EC 1.1.1.401). Catalysed by 2-dehydro-3-deoxy-L-rhamnonate dehydrogenase (NAD+): MCHK_1138, MCHK_6293.
- 2,4-Diketo-3-deoxy-L-fuconate => (S)-Lactate. 2,4-Diketo-3-deoxy-L-fuconate + H2O <=> (S)-Lactate + Pyruvate (R10691, EC 3.7.1.26). Catalysed by 2,4-didehydro-3-deoxy-L-rhamnonate hydrolase: MCHK_5847.
- D-Sorbitol <=> D-Fructose. D-Sorbitol + NAD+ <=> D-Fructose + NADH + H+ (R00875, EC 1.1.1.-). Catalysed by galactitol 2-dehydrogenase / sorbitol dehydrogenase: MCHK_5981.
- alpha-D-Glucose <=> D-Fructose (R00878, EC 5.3.1.5). Catalysed by xylose isomerase: xylA (MCHK_6099).
- D-Sorbitol => Sorbitol 6-phosphate. Protein N(pi)-phospho-L-histidine + D-Sorbitol <=> Protein histidine + Sorbitol 6-phosphate (R05820, EC 2.7.1.198). Catalysed by glucitol/sorbitol PTS system EIIA component: MCHK_4988; glucitol/sorbitol PTS system EIIB component: MCHK_4989; glucitol/sorbitol PTS system EIIC component: MCHK_4990.
- L-Fuculose 1-phosphate => (S)-Lactaldehyde + Glycerone phosphate. L-Fuculose 1-phosphate <=> Glycerone phosphate + (S)-Lactaldehyde (R02262, EC 4.1.2.17). Catalysed by L-fuculose-phosphate aldolase: MCHK_0534.
- L-Fucose => L-Fucono-1,5-lactone. L-Fucose + NAD+ <=> L-Fucono-1,5-lactone + NADH + H+ (R08926, EC 1.1.1.122). Catalysed by D-threo-aldose 1-dehydrogenase: MCHK_0574, MCHK_1794, MCHK_4765.
- 2-Dehydro-3-deoxy-L-fuconate => 2,4-Diketo-3-deoxy-L-fuconate. 2-Dehydro-3-deoxy-L-fuconate + NAD+ <=> 2,4-Diketo-3-deoxy-L-fuconate + NADH + H+ (R10690, EC 1.1.1.434). Catalysed by 2-dehydro-3-deoxy-L-fuconate 4-dehydrogenase: MCHK_5848.
- alpha-L-Fucopyranose <=> beta-L-Fucopyranose (R10764, EC 5.1.3.29). Catalysed by L-fucose mutarotase: MCHK_1045, MCHK_1802.
- Mannitol <=> D-Fructose. Mannitol + NAD+ <=> D-Fructose + NADH + H+ (R00868, EC 1.1.1.67). Catalysed by mannitol 2-dehydrogenase: MCHK_5980.
- D-Mannitol 1-phosphate <=> Mannitol. D-Mannitol 1-phosphate + H2O <=> Mannitol + Orthophosphate (R02167, EC 3.1.3.22). Catalysed by mannitol-1-/sugar-/sorbitol-6-phosphatase: MCHK_5359.
